CMP-3-deoxy-D-manno-octulosonate biosynthesis in Pseudomonas xionganensis

Class: Nucleotide-sugar biosynthesis. Proteins placed by automatic annotation (unreviewed entries).

Sub-pathway: CMP-3-deoxy-D-manno-octulosonate from 3-deoxy-D-manno-octulosonate and CTP
Step 1 of 1: 3-deoxy-manno-octulosonate cytidylyltransferase (EC 2.7.7.38). Genes: kdsB (GJV18_17115, A0A6I4L1Q8)
  3-deoxy-alpha-D-manno-oct-2-ulosonate + CTP = CMP-3-deoxy-beta-D-manno-octulosonate + diphosphate [RHEA:23448]
